# Phosphotransferase system (PTS) - Sulfuriferula nivalis
KEGG pathway sniv02060
Organism: Sulfuriferula nivalis (Prokaryotes > Bacteria > Betaproteobacteria > Sulfuriferula)
Projected from a reference pathway through KEGG orthologs, so not all of it need apply to this organism.
Only part of this genome's gene assignments is listed here.
Class: Environmental Information Processing > Membrane transport

Interactions and regulation (reference wiring, genes placed by orthology)
* Nitrogen is linked to ptsN (relation type not given).

Genes
* ptsN (SFSGTM_29390): nitrogen PTS system EIIA component [K02806; EC 2.7.1.-]
* ptsI (SFSGTM_12270): phosphoenolpyruvate-protein phosphotransferase (PTS system enzyme I) [K08483; EC 2.7.3.9]
